# Folate transport and metabolism - Nitrospira moscoviensis
KEGG pathway nmv04981
Organism: Nitrospira moscoviensis (Prokaryotes > Bacteria > Nitrospirota > Nitrospira)
Projected from a reference pathway through KEGG orthologs, so not all of it need apply to this organism.
Class: Organismal Systems > Digestive system

[Genes]
* glyA (NITMOv2_0125): serine hydroxymethyltransferase [K00600; EC 2.1.2.1]
* metH (NITMOv2_2366): homocysteine-N5-methyltetrahydrofolate transmethylase, B12-dependent [K00548; EC 2.1.1.13]
